Organism: Secale cereale
Source: MapMan bin assignment (PLAZA 5.0)

Genes assigned to this bin (1):
- GWHGASIY018325

MapMan bin: Cell cycle organisation > mitosis and meiosis > sister chromatid separation > spindle assembly checkpoint machinery > mitotic checkpoint kinase (MPS1)
Identifier: 13.3.4.5.6
Parent bin: Cell cycle organisation > mitosis and meiosis > sister chromatid separation > spindle assembly checkpoint machinery
